Citric Acid Cycle in Mycobacterium peregrinum CSUR P2098
Subsystem of EMBL GEMs Mycobacterium peregrinum CSUR P2098, a genome-scale metabolic model of Mycobacterium peregrinum CSUR P2098. It holds 16 reactions and 22 genes.
The model file names no subsystems; reactions are grouped by the subsystem or pathway that their identifiers have in BiGG, VMH, KEGG or MetaCyc, so a group may be only a fragment of its pathway.

1. Oxoglutarate dehydrogenase (dihydrolipoamide S-succinyltransferase), EC 2.3.1.61
   CoA + S Succinyldihydrolipoamide => Succinyl-CoA + Dihydrolipoamide  (cytosol)
   Genes: WP_055115115.1

2. Succinyl-CoA synthetase (ADP-forming), EC 6.2.1.5
   ATP + CoA + Succinate <=> ADP + Phosphate + Succinyl-CoA  (cytosol)
   Genes: sucD and WP_055117237.1

3. Fumarate reductase, EC 1.3.99.1
   2-Demethylmenaquinol 8 + Fumarate => 2-Demethylmenaquinone 8 + Succinate  (cytosol)
   Genes: (WP_036388842.1 and sdhA and WP_055109599.1 and sdhC) or (WP_036388842.1 and sdhA and ACZYZ2_RS24565 and sdhC) or (WP_036388842.1 and sdhA and WP_055119711.1 and sdhC)

4. Fumarase, EC 4.2.1.2
   Fumarate + H2O <=> L-Malate  (cytosol)
   Genes: WP_055116701.1

5. Malate dehydrogenase, EC 1.1.1.37
   L-Malate + NAD+ <=> H+ + NADH + Oxaloacetate  (cytosol)
   Genes: WP_055111884.1

6. Citrate synthase, EC 2.3.3.3
   Acetyl-CoA + H2O + Oxaloacetate => Citrate + CoA + H+  (cytosol)
   Genes: WP_055115733.1 or WP_055117466.1 or WP_055117500.1

7. Aconitase, EC 4.2.1.3
   Citrate <=> Isocitrate  (cytosol)
   Genes: WP_055113751.1 or WP_055116388.1

8. Aconitase (half-reaction B, Isocitrate hydro-lyase), EC 4.2.1.3
   Cis-Aconitate + H2O <=> Isocitrate  (cytosol)
   Genes: WP_055110373.1 or WP_055116388.1

9. Isocitrate dehydrogenase (NADP), EC 1.1.1.42
   Isocitrate + NADP+ <=> 2-Oxoglutarate + CO2 + NADPH  (cytosol)
   Genes: WP_055109643.1

10. 2 oxoglutarate decarboxylase, EC 4.1.1.71
   2-Oxoglutarate + H+ => CO2 + Succinic semialdehyde  (cytosol)
   Genes: WP_055116406.1

11. Aconitase (half-reaction A, Citrate hydro-lyase), EC 4.2.1.3
   Citrate <=> Cis-Aconitate + H2O  (cytosol)
   Genes: WP_055110373.1 or WP_055116388.1

12. Citrate lyase, EC 4.1.3.6
   Citrate => Acetate + Oxaloacetate  (cytosol)
   Genes: WP_055115793.1

13. Malate dehydrogenase (ubiquinone 8 as acceptor)
   L-Malate + Ubiquinone-8 => Oxaloacetate + Ubiquinol-8  (cytosol)
   Genes: WP_055113072.1

14. Malate dehydrogenase (menaquinone 8 as acceptor)
   L-Malate + Menaquinone 8 => Menaquinol 8 + Oxaloacetate  (cytosol)
   Genes: WP_055113072.1

15. Fumarate reductase
   Fumarate + Menaquinol 8 => Menaquinone 8 + Succinate  (cytosol)
   Genes: (WP_036388842.1 and sdhA and WP_055109599.1 and sdhC) or (WP_036388842.1 and sdhA and ACZYZ2_RS24565 and sdhC) or (WP_036388842.1 and sdhA and WP_055119711.1 and sdhC)

16. Succinate dehydrogenase, EC 1.3.5.1
   FADH2 + Fumarate => FAD + Succinate  (cytosol)
   Genes: WP_055109667.1 or (WP_036388842.1 and sdhA and WP_055109599.1 and sdhC) or (WP_036388842.1 and sdhA and ACZYZ2_RS24565 and sdhC) or (WP_036388842.1 and sdhA and WP_055119711.1 and sdhC)